LPS core biosynthesis in Arachidicoccus rhizosphaerae

Class: Bacterial outer membrane biogenesis. Proteins placed by automatic annotation (unreviewed entries).

Member: lipid IVA 3-deoxy-D-manno-octulosonic acid transferase (EC 2.4.99.12). Genes: SAMN05192529_108110 (A0A1H3YKH1)
  lipid IVA (E. coli) + CMP-3-deoxy-beta-D-manno-octulosonate = alpha-Kdo-(2->6)-lipid IVA (E. coli) + CMP + H(+) [RHEA:28066]
